Carbohydrate metabolism > starch metabolism > degradation > phosphorylation > glucan, water dikinase (GWD)
Sorghum bicolor, MapMan bin assignment (PLAZA 5.0)

Identifier: 3.2.3.1.1
Parent bin: Carbohydrate metabolism > starch metabolism > degradation > phosphorylation

Genes assigned to this bin (1):
- LOC8085351 (alpha-glucan water dikinase, chloroplastic)
